Butanoate metabolism - Flavobacterium soyae
KEGG pathway fsf00650
Organism: Flavobacterium soyae (Prokaryotes > Bacteria > Bacteroidota > Flavobacterium)
Projected from a reference pathway through KEGG orthologs, so not all of it need apply to this organism.
Only part of this genome's gene assignments is listed here.
Class: Metabolism > Carbohydrate metabolism

## Reactions
  Acetyl-CoA <=> Acetoacetyl-CoA. 2 Acetyl-CoA <=> CoA + Acetoacetyl-CoA (R00238, EC 2.3.1.9). Catalysed by acetyl-CoA C-acetyltransferase: AABD74_14240, AABD74_19880.
  Succinate <=> Fumarate. Quinone + Succinate <=> Hydroquinone + Fumarate (R02164, EC 1.3.5.1). Catalysed by succinate dehydrogenase cytochrome b subunit: AABD74_03300.
  Pyruvate => (S)-2-Acetolactate. (S)-2-Acetolactate + CO2 <=> 2 Pyruvate (R00226, EC 2.2.1.6). Catalysed by acetolactate synthase I/II/III large subunit: ilvB (AABD74_16130); acetolactate synthase I/III small subunit: ilvN (AABD74_16135).
  Crotonoyl-CoA => Butanoyl-CoA. Butanoyl-CoA + NAD+ <=> Crotonoyl-CoA + NADH + H+ (R01171, EC 1.3.1.44). Catalysed by enoyl-[acyl-carrier protein] reductase / trans-2-enoyl-CoA reductase (NAD+): fabV (AABD74_13715).
  (S)-3-Hydroxybutanoyl-CoA <=> Acetoacetyl-CoA. (S)-3-Hydroxybutanoyl-CoA + NAD+ <=> Acetoacetyl-CoA + NADH + H+ (R01975, EC 1.1.1.35). Catalysed by 3-hydroxyacyl-CoA dehydrogenase: AABD74_20635.
  (S)-3-Hydroxybutanoyl-CoA <=> Acetoacetyl-CoA. (S)-3-Hydroxybutanoyl-CoA + NADP+ <=> Acetoacetyl-CoA + NADPH + H+ (R01976, EC 1.1.1.157). Catalysed by 3-hydroxybutyryl-CoA dehydrogenase: AABD74_13785.
